# Toluene degradation - Duganella dendranthematis
KEGG pathway dug00623
Organism: Duganella dendranthematis (Prokaryotes > Bacteria > Betaproteobacteria > Duganella)
The steps and any description are KEGG's general ones. This genome's genes are matched to them by orthology.
Class: Metabolism > Xenobiotics biodegradation and metabolism

[Reactions]
  3-Chloro-2-methyldienelactone => 3-Chloro-2-methylmaleylacetate. 3-Chloro-2-methyldienelactone + H2O <=> 3-Chloro-2-methylmaleylacetate (R09220, EC 3.1.1.45). Catalysed by carboxymethylenebutenolidase: HH213_11140, HH213_15840.
  2-Chloro-5-methyl-cis-dienelactone => 2-Chloro-5-methylmaleylacetate. 2-Chloro-5-methyl-cis-dienelactone + H2O <=> 2-Chloro-5-methylmaleylacetate (R09222, EC 3.1.1.45). Catalysed by carboxymethylenebutenolidase: HH213_11140, HH213_15840.
